Beta-alanine metabolism in Roseburia inulinivorans ERR1022293
Subsystem of AGORA2 Roseburia inulinivorans ERR1022293, a genome-scale metabolic model of Roseburia inulinivorans ERR1022293, version 2.01. It holds 3 reactions and 1 gene.

1. Aminobutyraldehyde Dehydrogenase (ABUTD), EC 1.2.1.-, 1.2.1.19, 1.2.1.3
   4-Aminobutanal + Water + Nicotinamide adenine dinucleotide => 4-Aminobutanoate + 2 proton + Nicotinamide adenine dinucleotide - reduced  (cytosol)
   Genes: ERR1022293.contigs.RAST.CDS.1969

2. 4-Aminobutyraldehyde:nad[c]+ oxidoreductase (ABUTR), EC 1.2.1.3
   4-Aminobutanal + Water + Nicotinamide adenine dinucleotide phosphate <=> 4-Aminobutanoate + 2 proton + Nicotinamide adenine dinucleotide phosphate - reduced  (cytosol)
   Genes: ERR1022293.contigs.RAST.CDS.1969

3. Beta-Aminopropion Aldehyde:NAD+ Oxidoreductase (BAMPPALDOX)
   beta-Aminopropion aldehyde + Water + Nicotinamide adenine dinucleotide => beta-alanine + 2 proton + Nicotinamide adenine dinucleotide - reduced  (cytosol)
   Genes: ERR1022293.contigs.RAST.CDS.1969